Organism: Bradyrhizobium diazoefficiens USDA 110. Proteins placed by automatic annotation (unreviewed entries).

Sub-pathway: ADP-L-glycero-beta-D-manno-heptose from D-glycero-beta-D-manno-heptose 7-phosphate
Step 4 of 4: ADP-glyceromanno-heptose 6-epimerase (EC 5.1.3.20). Genes: rfaD (Q89HR2)
  ADP-D-glycero-beta-D-manno-heptose = ADP-L-glycero-beta-D-manno-heptose [RHEA:17577]

Pathway: ADP-L-glycero-beta-D-manno-heptose biosynthesis (nucleotide-sugar biosynthesis) in Bradyrhizobium diazoefficiens USDA 110.
